Bacterial secretion system - Mycolicibacterium monacense
KEGG pathway mmon03070
Organism: Mycolicibacterium monacense (Prokaryotes > Bacteria > Actinomycetota > Mycolicibacterium)
Projected from a reference pathway through KEGG orthologs, so not all of it need apply to this organism.
Class: Environmental Information Processing > Membrane transport

Gram-negative bacteria secrete a wide range of proteins whose functions include biogenesis of organelles, such as pilli and flagella, nutrient acquisition, virulence, and efflux of drugs and other toxins. Six distinct secretion systems have been shown to mediate protein export through the inner and outer membranes of Gram-negative bacteria. These pathways are highly conserved throughout the Gram-negative bacterial species. In Gram-positive bacteria, secreted proteins are commonly translocated across the single membrane by the Sec pathway or the two-arginine (Tat) pathway.

Genes:
* secD (EWR22_11600): protein translocase subunit SecD [K03072]
* secF (EWR22_11605): protein translocase subunit SecF [K03074]
* secE (EWR22_04980): preprotein translocase subunit SecE [K03073]
* secG (EWR22_12250): preprotein translocase subunit SecG [K03075]
* secY (EWR22_05610): preprotein translocase subunit SecY [K03076]
* yajC (EWR22_11595): preprotein translocase subunit YajC [K03210]
* yidC (EWR22_29050): membrane protein insertase YidC [K03217]
* secA (EWR22_07185): preprotein translocase subunit SecA [K03070; EC 7.4.2.8]
* EWR22_15105: accessory Sec system translocase SecA2 [K03070; EC 7.4.2.8]
* ftsY (EWR22_09930): signal recognition particle-docking protein FtsY [K03110]
* EWR22_09950: signal recognition particle protein [K03106; EC 3.6.5.4]
* EWR22_12570: Sec-independent protein translocase subunit TatA [K03116]
* tatB (EWR22_20580): Sec-independent protein translocase subunit TatB [K03117]
* tatC (EWR22_12575): twin-arginine translocase subunit TatC [K03118]
